methylerythritol phosphate pathway I

Organism: Zea mays
Source: CornCyc table of 20230103 (computationally predicted pathway/genome database)

Steps:
1. H+ + pyruvate + D-glyceraldehyde 3-phosphate => 1-deoxy-D-xylulose 5-phosphate + CO2 (EC 2.2.1.7; DXS-RXN)
   enzyme: 1-deoxy-D-xylulose-5-phosphate synthase, encoded by Zm00001eb287860, Zm00001eb302370, Zm00001eb377300
2. 1-deoxy-D-xylulose 5-phosphate + NADPH + H+ => 2-C-methyl-D-erythritol 4-phosphate + NADP+ (EC 1.1.1.267; DXPREDISOM-RXN)
   enzyme: 1-deoxy-D-xylulose 5-phosphate reductoisomerase, encoded by Zm00001eb126690, Zm00001eb302370, Zm00001eb334370, Zm00001eb334380
3. H+ + 2-C-methyl-D-erythritol 4-phosphate + CTP => 4-(cytidine 5'-diphospho)-2-C-methyl-D-erythritol + diphosphate (EC 2.7.7.60; 2.7.7.60-RXN)
   enzyme: 2-C-methyl-D-erythritol 4-phosphate cytidylyltransferase, encoded by Zm00001eb145390, Zm00001eb365960
4. 4-(cytidine 5'-diphospho)-2-C-methyl-D-erythritol + ATP => H+ + 2-phospho-4-(cytidine 5'-diphospho)-2-C-methyl-D-erythritol + ADP (EC 2.7.1.148; 2.7.1.148-RXN)
   enzyme: 4-(cytidine 5'-diphospho)-2-C-methyl-D-erythritol kinase, encoded by Zm00001eb150630
5. 2-phospho-4-(cytidine 5'-diphospho)-2-C-methyl-D-erythritol => 2-C-methyl-D-erythritol-2,4-cyclodiphosphate + CMP (EC 4.6.1.12; RXN0-302)
   enzyme: 2-C-methyl-D-erythritol 2,4-cyclodiphosphate synthase, encoded by Zm00001eb187250, Zm00001eb250670
6. 2-C-methyl-D-erythritol-2,4-cyclodiphosphate + a reduced flavodoxin => (E)-4-hydroxy-3-methylbut-2-en-1-yl diphosphate + an oxidized flavodoxin + H2O + H+ (EC 1.17.7.3; RXN-15878)
   no enzyme is linked to this step in the database
7. (E)-4-hydroxy-3-methylbut-2-en-1-yl diphosphate + 2 reduced ferredoxin [iron-sulfur] cluster + 2 H+ => 3-methylbut-3-en-1-yl diphosphate + 2 oxidized ferredoxin [iron-sulfur] cluster + H2O (EC 1.17.7.4; ISPH2-RXN)
   enzyme: isopentenyl-diphosphate:NAD(P)+ oxidoreductase, encoded by Zm00001eb056240
8. 3-methylbut-3-en-1-yl diphosphate <=> prenyl diphosphate (EC 5.3.3.2; IPPISOM-RXN)
   enzyme: isopentenyl-diphosphate Δ-isomerase, encoded by Zm00001eb192570, Zm00001eb288110, Zm00001eb323510, Zm00001eb349410
9. (E)-4-hydroxy-3-methylbut-2-en-1-yl diphosphate + 2 reduced ferredoxin [iron-sulfur] cluster + 2 H+ => prenyl diphosphate + 2 oxidized ferredoxin [iron-sulfur] cluster + H2O (EC 1.17.7.4; RXN0-884)
   enzyme: dimethylallyl-diphosphate:NAD(P)+ oxidoreductase, encoded by Zm00001eb056240
   follows step 6

Genes (16): Zm00001eb287860, Zm00001eb302370, Zm00001eb377300, Zm00001eb126690, Zm00001eb334370, Zm00001eb334380, Zm00001eb145390, Zm00001eb365960, Zm00001eb150630, Zm00001eb187250, Zm00001eb250670, lw1, Zm00001eb192570, Zm00001eb288110, Zm00001eb323510, Zm00001eb349410

Identifier: NONMEVIPP-PWY
Synonyms: nonmevalonate isopentenyl diphosphate biosynthesis; methylerythritol phosphate degradation; MEP degradation; deoxyxylulose phosphate pathway; DOXP pathway; Rohmer pathway; isopentenyl diphosphate biosynthesis -- mevalonate-independent; nonmevalonate isoprenoid pathway; MEP pathway
Pathway class: Methylerythritol Phosphate Pathways
Part of: superpathway of geranylgeranyl diphosphate biosynthesis II (via MEP)
Linked pathways: 3-methylbut-3-en-1-yl diphosphate -> geranyl diphosphate biosynthesis -> Polyprenyl Biosynthesis; prenyl diphosphate -> geranyl diphosphate biosynthesis; D-glyceraldehyde 3-phosphate -> Glycolysis; pyruvate -> Glycolysis
Evidence in the reference record: experimental

Summary (from the reference record of this pathway):
General Information: The biosynthesis of isopentenyl diphosphate (IPP) occurs via two distinct routes: the mevalonate pathway I (MVA pathway) and the methylerythritol phosphate pathway I (MEP pathway, this pathway). In the former, IPP is synthesized from the condensation of three acetyl-CoA molecules; in contrast, in the MEP pathway IPP is synthesized via the condensation of pyruvate and D-glyceraldehyde 3-phosphate. For many years, the MVA pathway was considered to be the sole source of IPP in all living organisms, however, several inconsistencies led to the discovery of the MEP pathway in bacteria and plants. In plants the MVA pathway is located in the cytosol whilst the MEP pathway is found in plastids. In addition to the plastids of plants, the MEP pathway is present in many bacteria. However, it is not present in mammals.
